A KEGG organism pathway
Organism: Dolichospermum sp. UHCC 0315A (Prokaryotes > Bacteria > Cyanobacteriota > Dolichospermum)
The steps and any description are KEGG's general ones. This genome's genes are matched to them by orthology.

[Reactions]
* di-trans,poly-cis-Undecaprenyl diphosphate => di-trans,poly-cis-Undecaprenyl phosphate. di-trans,poly-cis-Undecaprenyl diphosphate + H2O <=> di-trans,poly-cis-Undecaprenyl phosphate + Orthophosphate (R05627, EC 3.6.1.27). Catalysed by undecaprenyl-diphosphatase: uppP (BMF77_00590).
* UDP-N-acetyl-D-glucosamine + di-trans,poly-cis-Undecaprenyl phosphate => N-Acetyl-alpha-D-glucosaminyl-diphospho-ditrans,octacis-undecaprenol. UDP-N-acetyl-D-glucosamine + di-trans,poly-cis-Undecaprenyl phosphate <=> N-Acetyl-alpha-D-glucosaminyl-diphospho-ditrans,octacis-undecaprenol + UMP (R12859, EC 2.7.8.33). Catalysed by UDP-GlcNAc:undecaprenyl-phosphate/decaprenyl-phosphate GlcNAc-1-phosphate transferase: tagO (BMF77_02132).
* N-Acetyl-alpha-D-glucosaminyl-diphospho-ditrans,octacis-undecaprenol + UDP-N-acetyl-D-mannosamine => N-Acetyl-beta-D-mannosaminyl-(1->4)-N-acetyl-alpha-D-glucosaminyl-diphospho-ditrans,octacis-undecaprenol. UDP-N-acetyl-D-mannosamine + N-Acetyl-alpha-D-glucosaminyl-diphospho-ditrans,octacis-undecaprenol <=> N-Acetyl-beta-D-mannosaminyl-(1->4)-N-acetyl-alpha-D-glucosaminyl-diphospho-ditrans,octacis-undecaprenol + UDP (R06129, EC 2.4.1.187). Catalysed by N-acetylglucosaminyldiphosphoundecaprenol N-acetyl-beta-D-mannosaminyltransferase: tagA_1 (BMF77_03728), tagA_2 (BMF77_04789).

[Other genes on the map]
* yvhJ_1 (BMF77_00148): Putative transcriptional regulator YvhJ [K01005; EC 2.7.8.-]
* yvhJ_2 (BMF77_01094): Putative transcriptional regulator YvhJ [K01005; EC 2.7.8.-]

The pathway described above: Teichoic acid biosynthesis - Dolichospermum sp. UHCC 0315A
KEGG pathway dou00552
Class: Metabolism > Glycan biosynthesis and metabolism
